IMP biosynthesis via salvage pathway in Sunxiuqinia elliptica

Class: Purine metabolism. Proteins placed by automatic annotation (unreviewed entries).

Sub-pathway: IMP from hypoxanthine
Step 1 of 1: hypoxanthine phosphoribosyltransferase (EC 2.4.2.8). Genes: SAMN05216283_10211 (A0A1I2E9J6)
  IMP + diphosphate = hypoxanthine + 5-phospho-alpha-D-ribose 1-diphosphate [RHEA:17973]
  GMP + diphosphate = guanine + 5-phospho-alpha-D-ribose 1-diphosphate [RHEA:25424]
